Riboflavin biosynthesis in Natrinema ejinorense

Class: Cofactor biosynthesis. Proteins placed by automatic annotation (unreviewed entries).

Sub-pathway: 2-hydroxy-3-oxobutyl phosphate from D-ribulose 5-phosphate
Step 1 of 1: 3,4-dihydroxy-2-butanone-4-phosphate synthase (EC 4.1.99.12). Genes: ribB (CP557_14200, A0A2A5QXI7)
  D-ribulose 5-phosphate = (2S)-2-hydroxy-3-oxobutyl phosphate + formate + H(+) [RHEA:18457]

Sub-pathway: riboflavin from 2-hydroxy-3-oxobutyl phosphate and 5-amino-6-(D-ribitylamino)uracil
Step 1 of 2: 6,7-dimethyl-8-ribityllumazine synthase (EC 2.5.1.78). Genes: ribH (CP557_03435, A0A2A5QS52)
  (2S)-2-hydroxy-3-oxobutyl phosphate + 5-amino-6-(D-ribitylamino)uracil = 6,7-dimethyl-8-(1-D-ribityl)lumazine + phosphate + 2 H2O + H(+) [RHEA:26152]

Not placed at a step:
Member: 2,5-diamino-6-(ribosylamino)-4(3H)-pyrimidinone 5'-phosphate reductase (EC 1.1.1.302). Genes: CP557_07770 (A0A2A5QUC2)
  2,5-diamino-6-(1-D-ribitylamino)pyrimidin-4(3H)-one 5'-phosphate + NADP(+) = 2,5-diamino-6-(1-D-ribosylamino)pyrimidin-4(3H)-one 5'-phosphate + NADPH + H(+) [RHEA:27278]
  2,5-diamino-6-(1-D-ribitylamino)pyrimidin-4(3H)-one 5'-phosphate + NAD(+) = 2,5-diamino-6-(1-D-ribosylamino)pyrimidin-4(3H)-one 5'-phosphate + NADH + H(+) [RHEA:27274]
